Organism: Sphingomonas lenta. Proteins placed by automatic annotation (unreviewed entries).

Sub-pathway: L-kynurenine from L-tryptophan
Step 1 of 2: tryptophan 2,3-dioxygenase (EC 1.13.11.11). Genes: kynA (CKY28_17335, A0A2A2SBY4)
  L-tryptophan + O2 = N-formyl-L-kynurenine [RHEA:24536]

Pathway: L-tryptophan degradation via kynurenine pathway (amino-acid degradation) in Sphingomonas lenta.
